# Benzoate degradation - Spirosoma linguale
KEGG pathway sli00362
Organism: Spirosoma linguale (Prokaryotes > Bacteria > Bacteroidota > Spirosoma)
Genes are placed on KEGG's reference pathway by orthology. The organism may not use every step.
Class: Metabolism > Xenobiotics biodegradation and metabolism

Reactions
2-Oxo-2,3-dihydrofuran-5-acetate => 3-Oxoadipate. 2-Oxo-2,3-dihydrofuran-5-acetate + H2O <=> 3-Oxoadipate (R02991, EC 3.1.1.24). Catalysed by 3-oxoadipate enol-lactonase / 4-carboxymuconolactone decarboxylase: Slin_1535.
Catechol => 2-Hydroxymuconate semialdehyde. Catechol + Oxygen <=> 2-Hydroxymuconate semialdehyde (R00816, EC 1.13.11.2). Catalysed by catechol 2,3-dioxygenase: Slin_5718.
3-Oxoadipyl-CoA => Succinyl-CoA + Acetyl-CoA. Succinyl-CoA + Acetyl-CoA <=> CoA + 3-Oxoadipyl-CoA (R00829, EC 2.3.1.16, 2.3.1.174). Catalysed by acetyl-CoA acyltransferase: Slin_5109; 3-oxoadipyl-CoA thiolase: Slin_1532.
3,4-Dihydroxybenzoate => 3-Carboxy-cis,cis-muconate. 3,4-Dihydroxybenzoate + Oxygen <=> 3-Carboxy-cis,cis-muconate (R01631, EC 1.13.11.3). Catalysed by protocatechuate 3,4-dioxygenase, alpha subunit: Slin_1537; protocatechuate 3,4-dioxygenase, beta subunit: Slin_1538, Slin_3903.
3-Carboxy-cis,cis-muconate => 2-Carboxy-2,5-dihydro-5-oxofuran-2-acetate. 2-Carboxy-2,5-dihydro-5-oxofuran-2-acetate <=> 3-Carboxy-cis,cis-muconate (R03307, EC 5.5.1.2). Catalysed by 3-carboxy-cis,cis-muconate cycloisomerase: Slin_1536.
2-Carboxy-2,5-dihydro-5-oxofuran-2-acetate <=> 2-Oxo-2,3-dihydrofuran-5-acetate. 2-Carboxy-2,5-dihydro-5-oxofuran-2-acetate <=> 2-Oxo-2,3-dihydrofuran-5-acetate + CO2 (R03470, EC 4.1.1.44). Catalysed by 3-oxoadipate enol-lactonase / 4-carboxymuconolactone decarboxylase: Slin_1535.
Parapyruvate => Pyruvate. Parapyruvate <=> 2 Pyruvate (R00008, EC 4.1.3.17). Catalysed by 4-hydroxy-4-methyl-2-oxoglutarate aldolase: Slin_4023.
4-Hydroxybenzoate <=> 3,4-Dihydroxybenzoate. 4-Hydroxybenzoate + Oxygen + NADPH + H+ <=> 3,4-Dihydroxybenzoate + NADP+ + H2O (R01298, EC 1.14.13.2). Catalysed by p-hydroxybenzoate 3-monooxygenase: Slin_1534.
3-Hydroxypimeloyl-CoA => 3-Oxopimeloyl-CoA. 3-Hydroxypimeloyl-CoA + NAD+ <=> 3-Oxopimeloyl-CoA + NADH + H+ (R05305, EC 1.1.1.35). Catalysed by 3-hydroxyacyl-CoA dehydrogenase / enoyl-CoA hydratase / 3-hydroxybutyryl-CoA epimerase: Slin_6109; 3-hydroxyacyl-CoA dehydrogenase: Slin_4424.
3-Oxopimeloyl-CoA => Glutaryl-CoA. 3-Oxopimeloyl-CoA + CoA <=> Glutaryl-CoA + Acetyl-CoA (R05586, EC 2.3.1.16). Catalysed by acetyl-CoA acyltransferase: Slin_5109.
Glutaryl-CoA => Crotonoyl-CoA. Glutaryl-CoA + Electron-transferring flavoprotein <=> Crotonoyl-CoA + Reduced electron-transferring flavoprotein + CO2 (R02488, EC 1.3.8.6). Catalysed by glutaryl-CoA dehydrogenase: Slin_1026.
Crotonoyl-CoA => (S)-3-Hydroxybutanoyl-CoA. (S)-3-Hydroxybutanoyl-CoA <=> Crotonoyl-CoA + H2O (R03026, EC 4.2.1.17). Catalysed by 3-hydroxyacyl-CoA dehydrogenase / enoyl-CoA hydratase / 3-hydroxybutyryl-CoA epimerase: Slin_6109.
(S)-3-Hydroxybutanoyl-CoA => Acetoacetyl-CoA. (S)-3-Hydroxybutanoyl-CoA + NADP+ <=> Acetoacetyl-CoA + NADPH + H+ (R01976, EC 1.1.1.157). Catalysed by 3-hydroxybutyryl-CoA dehydrogenase: Slin_0070, Slin_0612, Slin_3957.
Acetoacetyl-CoA => Acetyl-CoA. 2 Acetyl-CoA <=> CoA + Acetoacetyl-CoA (R00238, EC 2.3.1.16, 2.3.1.9). Catalysed by acetyl-CoA C-acetyltransferase: Slin_2669, Slin_6110; acetyl-CoA acyltransferase: Slin_5109.
(1E)-4-Oxobut-1-ene-1,2,4-tricarboxylate => 4-Carboxy-4-hydroxy-2-oxoadipate. 4-Carboxy-4-hydroxy-2-oxoadipate <=> (1E)-4-Oxobut-1-ene-1,2,4-tricarboxylate + H2O (R04478, EC 4.2.1.83). Catalysed by 4-oxalomesaconate hydratase: Slin_4022.
4-Carboxy-4-hydroxy-2-oxoadipate <=> Oxaloacetate + Pyruvate (R00350, EC 4.1.3.17). Catalysed by 4-hydroxy-4-methyl-2-oxoglutarate aldolase: Slin_4023.
(1E)-4-Oxobut-1-ene-1,2,4-tricarboxylate <=> (1E,3E)-4-Hydroxybuta-1,3-diene-1,2,4-tricarboxylate (R07839, EC 5.3.2.8). Catalysed by 4-oxalomesaconate tautomerase: Slin_4025.
3-Sulfocatechol => 2-Hydroxymuconate. 3-Sulfocatechol + Oxygen + H2O <=> 2-Hydroxymuconate + Sulfite (R07795, EC 1.13.11.2). Catalysed by catechol 2,3-dioxygenase: Slin_5718.

Compounds on the reference map, across all species
Pyruvate; Acetyl-CoA; Oxaloacetate; Acetaldehyde; Catechol; Succinyl-CoA; Phenol; 4-Hydroxybenzoate; Benzoate; 2,3-Dihydroxybenzoate; 3,4-Dihydroxybenzoate; Acetoacetyl-CoA; Benzoyl-CoA; Glutaryl-CoA; Hydroquinone; 3-Hydroxybenzoate; 2-Hydroxy-2,4-pentadienoate; 2,5-Dihydroxybenzoate; 2-Hydroxymuconate semialdehyde; 3-Oxoadipate; Crotonoyl-CoA; Pimeloyl-CoA; (S)-3-Hydroxybutanoyl-CoA; 3-Carboxy-cis,cis-muconate; 2-Carboxy-2,5-dihydro-5-oxofuran-2-acetate; Benzene; Resorcinol; 2-Maleylacetate; 3-Oxoadipyl-CoA; Glutaconyl-1-CoA; cis,cis-Muconate; 2-Hydroxymuconate; 4-Methoxybenzoate; Benzene-1,2,4-triol; 4-Hydroxybenzoyl-CoA; gamma-Oxalocrotonate; 2-Oxo-2,3-dihydrofuran-5-acetate; 4-Hydroxy-2-oxopentanoate; 2-Pyrone-4,6-dicarboxylate; 3-Hydroxy-cis,cis-muconate; 4-Oxocyclohexanecarboxylate; cis-1,2-Dihydrobenzene-1,2-diol; 4-Carboxy-4-hydroxy-2-oxoadipate; (1E,3E)-4-Hydroxybuta-1,3-diene-1,2,4-tricarboxylate; trans-4-Hydroxycyclohexanecarboxylate; (1E)-4-Oxobut-1-ene-1,2,4-tricarboxylate; 3-Carboxy-2-hydroxymuconate semialdehyde; 4-Carboxy-2-hydroxymuconate semialdehyde; 3-Carboxy-2,5-dihydro-5-oxofuran-2-acetate; 2-Hydroxy-2-hydropyrone-4,6-dicarboxylate; Parapyruvate; 4-Methylene-2-oxoglutarate; (1R,6S)-1,6-Dihydroxycyclohexa-2,4-diene-1-carboxylate; Cyclohexa-1,5-diene-1-carbonyl-CoA; 2-Aminobenzenesulfonate; 3-Sulfocatechol; 3-Hydroxypimeloyl-CoA; 3-Oxopimeloyl-CoA; 6-Carboxyhex-2-enoyl-CoA; 6-Hydroxycyclohex-1-ene-1-carbonyl-CoA; Cyclohexa-2,5-diene-1-carbonyl-CoA; Cyclohexa-1,4-diene-1-carbonyl-CoA; Cyclohex-1-ene-1-carbonyl-CoA; 2-Hydroxycyclohexane-1-carbonyl-CoA; 2-Oxocyclohexane-1-carbonyl-CoA; 6-Oxocyclohex-1-ene-1-carbonyl-CoA; Cyclohexane-1-carboxylate; Cyclohexane-1-carbonyl-CoA; 5-Carboxy-2-pentenoyl-CoA; (S)-5-Oxo-2,5-dihydrofuran-2-acetate; 3,4-Didehydroadipyl-CoA; 3,4-Didehydroadipyl-CoA semialdehyde; 2,3-Epoxy-2,3-dihydrobenzoyl-CoA; 2,6-Dihydroxybenzoate; cis-4-Hydroxycyclohexane-1-carboxylate; 4-Oxocyclohex-2-ene-1-carboxylate; 4-Oxocyclohex-2,5-dienecarboxylate

Related pathways
Glycolysis / Gluconeogenesis; Citrate cycle (TCA cycle); Tyrosine metabolism; Phenylalanine metabolism; Chlorocyclohexane and chlorobenzene degradation; Aminobenzoate degradation; Folate biosynthesis
